Organism: Chlamydomonas reinhardtii
Source: MapMan bin assignment (PLAZA 5.0)

Genes assigned to this bin (1):
- CHLRE_01g030300v5 (uncharacterized protein)

MapMan bin: Solute transport > carrier-mediated transport > DMT superfamily > glutathione transporter (CLT)
Identifier: 24.2.1.3
Parent bin: Solute transport > carrier-mediated transport > DMT superfamily
